Organism: Manihot esculenta
Source: MapMan bin assignment (MapMan store resource 540)

Genes assigned to this bin (1):
- LOC110628459 (bifunctional aspartate aminotransferase and glutamate/aspartate-prephenate aminotransferase)

MapMan bin: Amino acid metabolism > shikimate group amino acid biosynthesis > phenylalanine and tyrosine > prephenate aminotransferase (PPA-AT)
Identifier: 4.5.2.2
Parent bin: Amino acid metabolism > shikimate group amino acid biosynthesis > phenylalanine and tyrosine
